MapMan bin: Lipid metabolism > lipid degradation > triacylglycerol lipase activities
Species: Populus trichocarpa
Database: MapMan bin assignment (PLAZA 5.0)
Identifier: 5.7.1
Parent bin: Lipid metabolism > lipid degradation
Child terms with annotated genes: Lipid metabolism > lipid degradation > triacylglycerol lipase activities > monoacylglycerol lipase (7); Lipid metabolism > lipid degradation > triacylglycerol lipase activities > diacyl-/triacylglycerol lipase activities (17)

Lipid metabolism > lipid degradation > triacylglycerol lipase activities > monoacylglycerol lipase (7):
LOC18102566 LOC18099494 LOC7469795 LOC18105288 LOC7489601 LOC7487784 LOC7495253

Lipid metabolism > lipid degradation > triacylglycerol lipase activities > diacyl-/triacylglycerol lipase activities (17):
LOC112324057, LOC18094658, LOC18104877, LOC18104880, LOC18105344, LOC18107226, LOC7461548, LOC7464118, LOC7467713, LOC7468533, LOC7468534, LOC7471610, LOC7473013, LOC7473582, LOC7476384, LOC7483110, LOC7490070
